Primary bile acid biosynthesis in unclassified Ruminococcaceae (metagenomic species pangenome msp_1216)
Subsystem of Gut microbiome atlas model msp_1216, a genome-scale metabolic model of unclassified Ruminococcaceae (metagenomic species pangenome msp_1216). It holds 4 reactions.
The model file names no subsystems; reactions are grouped by the subsystem or pathway that their identifiers have in BiGG, VMH, KEGG or MetaCyc, so a group may be only a fragment of its pathway.

reaction | equation | compartment | EC | gene rule | PMID
Taurocholate amidohydrolase | H2O + Taurocholate <-> Taurine + Cholate | cytosol | 3.5.1.24 | - | -
chenodeoxycholoyltaurine amidohydrolase | H2O + Taurochenodeoxycholate <-> Taurine + Chenodiol | cytosol | 3.5.1.24, 3.5.1.74 | - | -
Glycochenodeoxycholate amidohydrolase | H2O + Glycochenodeoxycholate <-> Glycine + Chenodiol | cytosol | 3.5.1.24 | - | -
Glycocholate amidohydrolase | H2O + Glycocholate <-> Glycine + Cholate | cytosol | 3.5.1.24 | - | -